# Other glycan degradation - Streptomyces camelliae
KEGG pathway scaj00511
Organism: Streptomyces camelliae (Prokaryotes > Bacteria > Actinomycetota > Streptomyces)
The steps and any description are KEGG's general ones. This genome's genes are matched to them by orthology.
Class: Metabolism > Glycan biosynthesis and metabolism

[Genes]
* O1G22_07885: exo-alpha-sialidase [K01186; EC 3.2.1.18]
* O1G22_28455: sialidase family protein [K01186; EC 3.2.1.18]
* O1G22_05425: DUF4982 domain-containing protein [K01190; EC 3.2.1.23]
* O1G22_07360: DUF4981 domain-containing protein [K01190; EC 3.2.1.23]
* O1G22_09485: DUF4981 domain-containing protein [K01190; EC 3.2.1.23]
* O1G22_07320: glycosyl hydrolase-related protein [K01191; EC 3.2.1.24]
* O1G22_10205: glycoside hydrolase family 2 protein [K01192; EC 3.2.1.25]
* O1G22_01040: alpha-L-fucosidase [K01206; EC 3.2.1.51]
* O1G22_03455: RICIN domain-containing protein [K01206; EC 3.2.1.51]
* O1G22_03460: alpha-L-fucosidase [K01206; EC 3.2.1.51]
* O1G22_37070: alpha-L-fucosidase [K01206; EC 3.2.1.51]
* O1G22_40695: alpha-L-fucosidase [K01206; EC 3.2.1.51]
* O1G22_16190: glycoside hydrolase family 20 protein [K12373; EC 3.2.1.52]
* O1G22_25845: beta-N-acetylhexosaminidase [K12373; EC 3.2.1.52]
* O1G22_26790: beta-N-acetylhexosaminidase [K12373; EC 3.2.1.52]
